# O-Antigen nucleotide sugar biosynthesis - Alternaria alternata
KEGG pathway aalt00541
Organism: Alternaria alternata (Eukaryotes > Fungi > Ascomycetes > Dothideomycetes)
The steps and any description are KEGG's general ones. This genome's genes are matched to them by orthology.
Class: Metabolism > Glycan biosynthesis and metabolism

## Reactions
* UDP-glucose => UDP-glucuronate. UDP-glucose + H2O + 2 NAD+ <=> UDP-glucuronate + 2 NADH + 2 H+ (R00286, EC 1.1.1.22). Catalysed by UDPglucose 6-dehydrogenase: CC77DRAFT_1038434, CC77DRAFT_1044467, CC77DRAFT_982762.
* D-Mannose 1-phosphate <=> GDP-mannose. GTP + D-Mannose 1-phosphate <=> Diphosphate + GDP-mannose (R00885, EC 2.7.7.13). Catalysed by mannose-1-phosphate guanylyltransferase: CC77DRAFT_1061411, CC77DRAFT_963014.
* Ferricytochrome b5 => Ferrocytochrome b5. NADH + 2 Ferricytochrome b5 <=> NAD+ + 2 Ferrocytochrome b5 + H+ (R00100, EC 1.6.2.2). Catalysed by cytochrome-b5 reductase: CC77DRAFT_1021904, CC77DRAFT_1022221, CC77DRAFT_1045334, CC77DRAFT_986679.
* D-Glucose 1-phosphate <=> UDP-glucose. UTP + D-Glucose 1-phosphate <=> Diphosphate + UDP-glucose (R00289, EC 2.7.7.9). Catalysed by UTP--glucose-1-phosphate uridylyltransferase: CC77DRAFT_1042473.
* N-Acetyl-alpha-D-glucosamine 1-phosphate => UDP-N-acetyl-alpha-D-glucosamine. UTP + N-Acetyl-alpha-D-glucosamine 1-phosphate <=> Diphosphate + UDP-N-acetyl-alpha-D-glucosamine (R00416, EC 2.7.7.23). Catalysed by UDP-N-acetylglucosamine/UDP-N-acetylgalactosamine diphosphorylase: CC77DRAFT_454998.
